Organism: Chlamydomonas reinhardtii
Source: ChlamyCyc 9.0 (computationally predicted pathway/genome database)

Reactions in order:
1. glycine + a [protein]-L-cysteine + NAD+ => ADP-5-ethyl-4-methylthiazole-2-carboxylate + nicotinamide + a [protein]-2-aminoprop-2-enoate + 3 H2O + 2 H+ (EC 2.4.2.60)
   enzyme: thiazole synthase (eucaryotic), encoded by Cre04.g214150; evidence: computational
2. ADP-5-ethyl-4-methylthiazole-2-carboxylate + H2O => AMP + 4-methyl-5-(2-phosphooxyethyl)thiazole + CO2 + H+
   enzyme: 4-methyl-5-(2-phosphonooxyethyl)thiazole synthase, encoded by Cre04.g214150; evidence: computational

Genes (1): Cre04.g214150

This is the pathway thiazole biosynthesis III (eukaryotes)

Identifier: PWY-6909
Pathway class: Thiazole Biosynthesis
Part of: superpathway of thiamine diphosphate biosynthesis III (eukaryotes)
Linked pathways: 4-methyl-5-(2-phosphooxyethyl)thiazole -> thiamine diphosphate biosynthesis IV (eukaryotes)
Evidence: computational

Summary:
Supporting evidence for this pathway in Chlamydomonas reinhardtii: This pathway is on the list of Common Viridiplantae Pathways (CVP) generated for the COMET project, which includes pathways that are thought to be present in all or most Viridiplantae species including algae. All UPP pathways are automatically imported into databases regardless of Pathologic predictions.

Summary from MetaCyc:

General Background

Thiamin diphosphate, also known as vitamin B1, is known to play a fundamental role in energy metabolism. It is an essential cofactor for a variety of enzymes such as transketolase, pyruvate dehydrogenase, pyruvate decarboxylase, and α-ketoglutarate dehydrogenase [PMID 15326535]. Its discovery followed from the original early research on the anti-beriberi factor found in rice bran. Beriberi, a neurological disease, was particularly prevalent in Asia, where the refining of rice resulted in the removal of the thiamin-containing husk. Thiamin is synthesized de novo by microorganisms, plants and some lower eukaryotes (e.g. Plasmodium), but not by higher eukaryotes, which must obtain it through their diet.

About This Pathway

Thiamin phosphate is formed by the coupling of two moieties, the pyrimidine 4-amino-2-methyl-5-(diphosphooxymethyl)pyrimidine and the thiazole 4-methyl-5-(2-phosphooxyethyl)thiazole, which are produced by two different pathways. This pathway describes the formation of the thiazole moiety in eukaryotes.

Genetic studies in Saccharomyces cerevisiae have demonstrated that THI4 is the only gene required for thiamin thiazole formation [PMID 7941734]. The donor of the sulfur incorporated in adenylated thiazole was elusive for a long time. It has been shown that THI4 promotes a very unusual chemical reaction in which it acts as a co-substrate and supplies the sulfur through an iron-dependent transfer from an internal cysteine amino acid residue (Cys-205) to the reaction product. The reaction converts Cys-205 to 2-aminoprop-2-enoate and renders THI4 inactive. Hence, THI4 represents a single-turnover (suicide) enzyme [PMID 22031445]. Insofar THI4 resembles another single-turnover enzyme, i.e. 4-amino-2-methyl-5-phosphomethylpyrimidine synthase (THI5) which is involved in the pyrimidine moiety formation in Saccharomyces cerevisiae (see 4-amino-2-methyl-5-diphosphomethylpyrimidine biosynthesis II).

The protein, overexpressed in Escherichia coli, copurified with its product (adenylated thiazole) and two additional adenylated intermediates that shed light on its complex mechanism [PMID 18652458]. Similarly, in the plant Arabidopsis thaliana the multifunctional protein AT5G54770 is sufficient for thiazole production. While it has been shown that NAD and glycine are substrates for the enzyme, the exact source of sulfur for THI1 is still not known.

The THI1 protein localizes to the chloroplasts, suggesting that this part of the pathway occurs in this organelle [PMID 11575719, 18048325, 17174261, 18332905]. However, THI1 can also localize to the mitochondria [PMID 11575719], and the downstream TPK1 and TPK2 enzymes are both cytosolic in Arabidopsis [PMID 17611796], suggesting that intermediates in the vitamin B1 biosynthesis pathway may need to be transported out of organelles for thiamine diphosphate synthesis to be completed.
